Organism: Leptolyngbya boryana IAM M-101, genome GCF_002142475.1 (Cyanobacteriota); 32 of 33 orthologous groups of one pathway present.

- RplA, Ribosomal protein L1 (COG0081): LBWT_RS17375 (WP_017287860.1, 238 aa)
- RplB, Ribosomal protein L2 (COG0090): LBWT_RS24540 (WP_017286258.1, 287 aa)
- RplC, Ribosomal protein L3 (COG0087): LBWT_RS24525 (WP_017286261.1, 212 aa)
- RplD, Ribosomal protein L4 (COG0088): LBWT_RS24530 (WP_017286260.1, 211 aa)
- RplE, Ribosomal protein L5 (COG0094): LBWT_RS24585 (WP_017286249.1, 181 aa)
- RplF, Ribosomal protein L6P/L9E (COG0097): LBWT_RS24595 (WP_017286247.1, 182 aa)
- RplI, Ribosomal protein L9 (COG0359): LBWT_RS01710 (WP_017291053.1, 152 aa)
- RplJ, Ribosomal protein L10 (COG0244): LBWT_RS17370 (WP_017287861.1, 175 aa)
- RplK, Ribosomal protein L11 (COG0080): LBWT_RS17380 (WP_017287859.1, 141 aa)
- RplL, Ribosomal protein L7/L12 (COG0222): LBWT_RS17365 (WP_017287862.1, 131 aa)
- RplM, Ribosomal protein L13 (COG0102): LBWT_RS09130 (WP_017289523.1, 151 aa)
- RplN, Ribosomal protein L14 (COG0093): LBWT_RS24575 (WP_017286251.1, 121 aa)
- RplO, Ribosomal protein L15 (COG0200): LBWT_RS24610 (WP_017286244.1, 147 aa)
- RplP, Ribosomal protein L16/L10AE (COG0197): LBWT_RS24560 (WP_026148407.1, 142 aa)
- RplQ, Ribosomal protein L17 (COG0203): LBWT_RS09120 (WP_017289525.1, 116 aa)
- RplR, Ribosomal protein L18 (COG0256): LBWT_RS24600 (WP_017286246.1, 121 aa)
- RplS, Ribosomal protein L19 (COG0335): LBWT_RS17400 (WP_017287856.1, 121 aa)
- RplT, Ribosomal protein L20 (COG0292): LBWT_RS17290 (WP_017287878.1, 116 aa)
- RplU, Ribosomal protein L21 (COG0261): LBWT_RS18025 (WP_017287726.1, 136 aa)
- RplV, Ribosomal protein L22 (COG0091): LBWT_RS24550 (WP_017286256.1, 119 aa)
- RplW, Ribosomal protein L23 (COG0089): LBWT_RS24535 (WP_017286259.1, 100 aa)
- RplX, Ribosomal protein L24 (COG0198): LBWT_RS24580 (WP_017286250.1, 116 aa)
- RplY, Ribosomal protein L25 (general stress protein Ctc) (COG1825): LBWT_RS02025 (WP_017290991.1, 98 aa)
- RpmA, Ribosomal protein L27 (COG0211): LBWT_RS18020 (WP_017287727.1, 86 aa)
- RpmB, Ribosomal protein L28 (COG0227): LBWT_RS23705 (WP_017286436.1, 78 aa)
- RpmC, Ribosomal protein L29 (COG0255): LBWT_RS24565 (WP_017286253.1, 68 aa)
- RpmE, Ribosomal protein L31 (COG0254): LBWT_RS09140 (WP_017289521.1, 72 aa)
- RpmF, Ribosomal protein L32 (COG0333): LBWT_RS14715 (WP_017288404.1, 57 aa)
- RpmG, Ribosomal protein L33 (COG0267): LBWT_RS07750 (WP_071596236.1, 64 aa)
- RpmH, Ribosomal protein L34 (COG0230): LBWT_RS00985 (WP_026149018.1, 48 aa)
- RpmI, Ribosomal protein L35 (COG0291): LBWT_RS17295 (WP_017287877.1, 65 aa)
- RpmJ, Ribosomal protein L36 (COG0257): LBWT_RS09100 (WP_071596180.1, 37 aa)
Not found in this genome: RpmD (COG1841)

Pathway or system: Ribosome 50S subunit.
